putrescine degradation IV

Organism: Elaeis guineensis
Source: OilpalmCyc enzyme list, placed on PMN pathways by enzyme name (computationally predicted pathway/genome database)

Reaction steps:
1. dioxygen + H2O + putrescine => ammonium + hydrogen peroxide + 4-aminobutanal (EC 1.4.3.10; PUTRESCINE-OXIDASE-RXN)
   enzyme: putrescine oxidase, encoded by p5.00_sc00027_p0179, p5.00_sc00027_p0180
2. 4-aminobutanal <=> 1-pyrroline + H2O (EC 2.6.1.82; RXN-6423; spontaneous)
3. 4-aminobutanal + NAD+ + H2O => 4-aminobutanoate + NADH + 2 H+ (EC 1.2.1.19; AMINOBUTDEHYDROG-RXN)
   no enzyme is linked to this step in the database
   follows step 1

Genes (2): p5.00_sc00027_p0179, p5.00_sc00027_p0180

Identifier: PWY-2
Pathway class: Putrescine Degradation
Evidence in the reference record: experimental
References: PMID 9681017

Summary (from the reference record of this pathway):
General Backround Polyamines (the most common of which are putrescine, spermidine and spermine), a group of positively charged small molecules present in virtually in all living organisms, have been implicated in many biological processes, including binding to nucleic acids, stabilizing membranes, and stimulating several enzymes [PMID 3157043, 4873311, 1409623, 2185470]. Although polyamines are clearly necessary for optimal cell growth, a surplus of polyamines can cause inhibition of growth and protein synthesis [PMID 8223591], and thus a balance is desired between the production and breakdown of polyamines About This Pathway The unique feature of this pathway is the enzyme catalyzing the first step, a H2O2-generating copper-containing amine oxidase that acts upon putrescine.
